# Protein biosynthesis > organelle machinery > plastidial ribosome > small ribosomal subunit proteome > component psRPS15

Organism: Malus domestica
Source: MapMan bin assignment (PLAZA 5.0)

Genes assigned to this bin (5):
- MD12G1214000
- MD09G1289300
- MD08G1073600
- MD12G1021800
- MD12G1237700

Identifier: 17.7.2.2.15
Parent bin: Protein biosynthesis > organelle machinery > plastidial ribosome > small ribosomal subunit proteome
